Organism: Vagococcus penaei. Proteins placed by automatic annotation (unreviewed entries).

Member: fructose-bisphosphatase (EC 3.1.3.11). Genes: fbp (BW732_02095, A0A1Q2D446)
  beta-D-fructose 1,6-bisphosphate + H2O = beta-D-fructose 6-phosphate + phosphate [RHEA:11064]
Member: glucose-6-phosphate isomerase (EC 5.3.1.9). Genes: pgi (BW732_00825, A0A1Q2D3G2)
  alpha-D-glucose 6-phosphate = beta-D-fructose 6-phosphate [RHEA:11816]
Member: triose-phosphate isomerase (EC 5.3.1.1). Genes: tpiA (BW732_03215, A0A1Q2D4K5)
  D-glyceraldehyde 3-phosphate = dihydroxyacetone phosphate [RHEA:18585]
Member: phosphoenolpyruvate carboxykinase (ATP) (EC 4.1.1.49). Genes: BW732_04595 (A0A1Q2D5A7)
  oxaloacetate + ATP = phosphoenolpyruvate + ADP + CO2 [RHEA:18617]
Member: L-serine ammonia-lyase (EC 4.3.1.17). Genes: BW732_08080 (A0A1Q2D7A6)
  L-serine = pyruvate + NH4(+) [RHEA:19169]

Pathway: gluconeogenesis (carbohydrate biosynthesis) in Vagococcus penaei.
